Gut microbiome atlas model msp_1199: alpha-Linolenic acid metabolism
Organism: unclassified Clostridiales 5 (metagenomic species pangenome msp_1199)
6 reactions.
The model file names no subsystems; reactions are grouped by the subsystem or pathway that their identifiers have in BiGG, VMH, KEGG or MetaCyc, so a group may be only a fragment of its pathway.

1. rxn07679, EC 4.2.1.17, 4.2.1.74
   H2O + trans-2-Enoyl-OPC8-CoA → 3-Hydroxy-OPC8-CoA  (cytosol)

2. rxn07680, EC 1.1.1.35, 1.1.1.211
   NADH + H+ + 3-Oxo-OPC8-CoA → NAD + 3-Hydroxy-OPC8-CoA  (cytosol)

3. rxn07683, EC 4.2.1.17, 4.2.1.74
   H2O + trans-2-Enoyl-OPC6-CoA → 3-Hydroxy-OPC6-CoA  (cytosol)

4. rxn07684, EC 1.1.1.35, 1.1.1.211
   NADH + H+ + 3-Oxo-OPC6-CoA → NAD + 3-Hydroxy-OPC6-CoA  (cytosol)

5. rxn07687, EC 4.2.1.17, 4.2.1.74
   H2O + trans-2-Enoyl-OPC4-CoA → 3-Hydroxy-OPC4-CoA  (cytosol)

6. rxn07688, EC 1.1.1.35, 1.1.1.211
   NADH + H+ + 3-Oxo-OPC4-CoA → NAD + 3-Hydroxy-OPC4-CoA  (cytosol)